Organism: Aegilops tauschii
Source: MapMan bin assignment (PLAZA 5.0)

Genes assigned to this bin (8):
AET5Gv20199700, AET4Gv20065100, AET5Gv20452900, AET5Gv20488700, AET2Gv20519600, AET5Gv21119000, AET6Gv20766600, AET3Gv20829600

MapMan bin: Solute transport > carrier-mediated transport > APC superfamily > NCS-2 family > solute transporter (NAT)
Identifier: 24.2.3.3.2
Parent bin: Solute transport > carrier-mediated transport > APC superfamily > NCS-2 family
